MapMan bin: Amino acid metabolism > biosynthesis > aspartate family > aspartate-derived amino acids > methionine
Species: Panicum hallii
Database: MapMan bin assignment (PLAZA 5.0)
Identifier: 4.1.2.2.6
Parent bin: Amino acid metabolism > biosynthesis > aspartate family > aspartate-derived amino acids
Child terms with annotated genes: Amino acid metabolism > biosynthesis > aspartate family > aspartate-derived amino acids > methionine > transsulfuration pathway (3); Amino acid metabolism > biosynthesis > aspartate family > aspartate-derived amino acids > methionine > L-homocysteine S-methyltransferase activities (2); Amino acid metabolism > biosynthesis > aspartate family > aspartate-derived amino acids > methionine > S-methylmethionine cycle (3); Amino acid metabolism > biosynthesis > aspartate family > aspartate-derived amino acids > methionine > salvage pathway (10)

Amino acid metabolism > biosynthesis > aspartate family > aspartate-derived amino acids > methionine > transsulfuration pathway (3):
- Pahal.4G308300
- Pahal.9G297600
- Pahal.9G449800

Amino acid metabolism > biosynthesis > aspartate family > aspartate-derived amino acids > methionine > L-homocysteine S-methyltransferase activities (2):
- Pahal.3G503700
- Pahal.9G146700

Amino acid metabolism > biosynthesis > aspartate family > aspartate-derived amino acids > methionine > S-methylmethionine cycle (3):
Pahal.3G085300, Pahal.3G491400, Pahal.9G550900

Amino acid metabolism > biosynthesis > aspartate family > aspartate-derived amino acids > methionine > salvage pathway (10):
Pahal.7G103700, Pahal.4G353200, Pahal.8G148400, Pahal.8G144400, Pahal.5G437400, Pahal.7G331800, Pahal.9G596000, Pahal.9G244400, Pahal.9G244300, Pahal.8G121000
